Riboflavin biosynthesis in Rhizobium terricola

Class: Cofactor biosynthesis. Proteins placed by automatic annotation (unreviewed entries).

Sub-pathway: 2-hydroxy-3-oxobutyl phosphate from D-ribulose 5-phosphate
Step 1 of 1: 3,4-dihydroxy-2-butanone-4-phosphate synthase (EC 4.1.99.12). Genes: ribB (HHL25_10390, A0A7Y0AW10)
  D-ribulose 5-phosphate = (2S)-2-hydroxy-3-oxobutyl phosphate + formate + H(+) [RHEA:18457]

Sub-pathway: 5-amino-6-(D-ribitylamino)uracil from GTP
Step 2 of 4: diaminohydroxyphosphoribosylaminopyrimidine deaminase (EC 3.5.4.26); 5-amino-6-(5-phosphoribosylamino)uracil reductase (EC 1.1.1.193). Genes: ribD (HHL25_08150, A0A7Y0AVE2)
  2,5-diamino-6-hydroxy-4-(5-phosphoribosylamino)-pyrimidine + H2O + H(+) = 5-amino-6-(5-phospho-D-ribosylamino)uracil + NH4(+) [RHEA:21868]
  5-amino-6-(5-phospho-D-ribitylamino)uracil + NADP(+) = 5-amino-6-(5-phospho-D-ribosylamino)uracil + NADPH + H(+) [RHEA:17845]

Sub-pathway: riboflavin from 2-hydroxy-3-oxobutyl phosphate and 5-amino-6-(D-ribitylamino)uracil
Step 1 of 2: 6,7-dimethyl-8-ribityllumazine synthase (EC 2.5.1.78). Genes: ribH (HHL25_08145, A0A7Y0AV93)
  (2S)-2-hydroxy-3-oxobutyl phosphate + 5-amino-6-(D-ribitylamino)uracil = 6,7-dimethyl-8-(1-D-ribityl)lumazine + phosphate + 2 H2O + H(+) [RHEA:26152]
